L-serine biosynthesis in Celerinatantimonas diazotrophica

Class: Amino-acid biosynthesis. Proteins placed by automatic annotation (unreviewed entries).

Sub-pathway: L-serine from 3-phospho-D-glycerate
Step 1 of 3: phosphoglycerate dehydrogenase (EC 1.1.1.95); 2-oxoglutarate reductase (EC 1.1.1.399). Genes: EV690_3151 (A0A4R1J8U6)
  (2R)-3-phosphoglycerate + NAD(+) = 3-phosphooxypyruvate + NADH + H(+) [RHEA:12641]
  (R)-2-hydroxyglutarate + NAD(+) = 2-oxoglutarate + NADH + H(+) [RHEA:49612]
Step 2 of 3: phosphoserine transaminase (EC 2.6.1.52). Genes: serC (EV690_2247, A0A4R1JNP4)
  O-phospho-L-serine + 2-oxoglutarate = 3-phosphooxypyruvate + L-glutamate [RHEA:14329]
  4-(phosphooxy)-L-threonine + 2-oxoglutarate = (R)-3-hydroxy-2-oxo-4-phosphooxybutanoate + L-glutamate [RHEA:16573]
Step 3 of 3: phosphoserine phosphatase (EC 3.1.3.3). Genes: EV690_2830 (A0A4V2PNI2)
  O-phospho-D-serine + H2O = D-serine + phosphate [RHEA:24873]
  O-phospho-L-serine + H2O = L-serine + phosphate [RHEA:21208]
